Enterobacter ludwigii EN-119
============================

Carbohydrate-active enzymes of this genome, by CAZy family (locus or protein name [GenBank protein]).
Taxonomy ID: 299767
Lineage: cellular organisms; Bacteria; Pseudomonadati; Pseudomonadota; Gammaproteobacteria; Enterobacterales; Enterobacteriaceae; Enterobacter; Enterobacter cloacae complex
Glycoside Hydrolases (GH) in 83 proteins; GlycosylTransferases (GT) in 45 proteins; Polysaccharide Lyases (PL) in 1 proteins; Carbohydrate Esterases (CE) in 6 proteins; Auxiliary Activitys (AA) in 1 proteins; Carbohydrate-Binding Modules (CBM) in 17 proteins

GH1 (9): BH714_12635 [AOT44044.1]; BH714_22080 [AOT45738.1]; BH714_21570 [AOT46162.1]; BH714_15415 [AOT44542.1]; BH714_10845 [AOT46029.1]; BH714_21410 [AOT45619.1]; BH714_21270 [AOT45595.1]; BH714_11320 [AOT43813.1]; BH714_02985 [AOT42314.1]
GH2 (1): BH714_00975 (LacZ) [AOT41965.1]
GH3 (3): BH714_05525 [AOT42777.1]; BH714_04605 [AOT42610.1]; BH714_11280 [AOT43806.1]
GH4 (3): BH714_12915 [AOT44093.1]; BH714_15300 [AOT44521.1]; BH714_05310 [AOT42737.1]
GH5 (1): BH714_17450 [AOT44902.1]
GH5+CBM35 (1): BH714_21405 [AOT45618.1]
GH8 (2): BH714_14445 [AOT44372.1]; BH714_14405 [AOT44364.1]
GH13 (6): BH714_16965 [AOT44821.1]; BH714_15975 [AOT44649.1]; BH714_08190 [AOT43270.1]; BH714_10160 [AOT43608.1]; BH714_07460 [AOT43134.1]; BH714_06900 [AOT43035.1]
GH18 (1): BH714_05150 [AOT42708.1]
GH18+CBM12 (2): BH714_00130 (fragment) [AOT45876.1]; BH714_00260 [AOT41840.1]
GH18+CBM5+CBM5 (1): BH714_03350 [AOT42379.1]
GH19+CBM73 (1): BH714_03360 [AOT42381.1]
GH20 (1): BH714_16985 [AOT44823.1]
GH23 (6): BH714_17945 [AOT46119.1]; BH714_20960 [AOT45537.1]; BH714_09315 [AOT45998.1]; BH714_13050 [AOT44119.1]; BH714_00250 [AOT41838.1]; BH714_03355 [AOT42380.1]
GH23+CBM50+CBM50 (1): BH714_00060 [AOT41802.1]
GH24 (3): BH714_14340 (fragment) [AOT44352.1]; BH714_20420 [AOT46147.1]; BH714_04870 [AOT42658.1]
GH26 (1): BH714_05025 [AOT42686.1]
GH31 (3): BH714_14875 [AOT44449.1]; BH714_15585 [AOT44572.1]; BH714_03010 [AOT42319.1]
GH32 (3): BH714_17235 [AOT44866.1]; BH714_17225 [AOT44864.1]; BH714_07580 [AOT43153.1]
GH36 (2): BH714_14765 [AOT44428.1]; BH714_20065 [AOT45372.1]
GH37 (2): BH714_14325 [AOT44349.1]; BH714_09295 [AOT43464.1]
GH38 (2): BH714_16945 [AOT44818.1]; BH714_02520 [AOT42237.1]
GH42 (2): BH714_17275 [AOT44872.1]; BH714_04045 [AOT42506.1]
GH43 (1): BH714_18470 [AOT45089.1]
GH43+CBM91 (1): BH714_17050 [AOT44834.1]
GH53 (1): BH714_04040 [AOT42505.1]
GH65 (1): BH714_08155 [AOT43264.1]
GH73 (3): BH714_15980 [AOT44650.1]; BH714_04465 [AOT42583.1]; BH714_10410 [AOT43653.1]
GH77 (1): BH714_13815 [AOT44256.1]
GH88 (1): BH714_20725 [AOT45494.1]
GH102 (1): BH714_21705 [AOT45668.1]
GH103 (1): BH714_22160 [AOT45751.1]
GH105 (1): BH714_09750 [AOT43539.1]
GH127 (1): BH714_15905 [AOT44635.1]
GH154 (1): BH714_20715 [AOT45492.1]
GH186 (2): BH714_04305 (MdoG) [AOT42552.1]; BH714_06965 (MdoD) [AOT43048.1]
GHnc (2): BH714_15330 [AOT46090.1]; BH714_04550 [AOT42600.1]
GT1 (1): BH714_08840 [AOT45990.1]
GT2 (13): BH714_14220 [AOT44331.1]; BH714_14415 (BcsA) [AOT44366.1]; BH714_15735 [AOT44601.1]; BH714_08845 [AOT45991.1]; BH714_22595 [AOT45824.1]; BH714_15695 [AOT44594.1]; BH714_20870 [AOT45521.1]; BH714_14145 (fragment) [AOT44317.1]; BH714_15705 [AOT44596.1]; BH714_10870 [AOT43733.1]; BH714_10980 [AOT43754.1]; BH714_11000 [AOT43758.1]; BH714_04310 [AOT42553.1]
GT4 (5): BH714_15715 [AOT44598.1]; BH714_15775 [AOT44609.1]; BH714_15710 [AOT44597.1]; BH714_10925 [AOT43743.1]; BH714_10955 [AOT43749.1]
GT5 (1): BH714_13860 [AOT44264.1]
GT9 (3): BH714_15745 [AOT44603.1]; BH714_15750 [AOT44604.1]; BH714_15720 [AOT46094.1]
GT17 (1): BH714_09580 [AOT43510.1]
GT19 (1): BH714_18790 [AOT45147.1]
GT20 (1): BH714_09870 [AOT43560.1]
GT26 (1): BH714_23075 [AOT46211.1]
GT28 (1): BH714_18370 [AOT45070.1]
GT30 (1): BH714_15700 [AOT44595.1]
GT35 (2): BH714_13855 [AOT44263.1]; BH714_13820 [AOT44257.1]
GT41 (1): BH714_10130 [AOT43602.1]
GT51 (4): BH714_19750 [AOT45317.1]; BH714_13720 [AOT46070.1]; BH714_18635 [AOT45120.1]; BH714_12900 [AOT44090.1]
GT56 (1): BH714_23065 [AOT46209.1]
GT83 (1): BH714_14205 [AOT44328.1]
GT84+GH189+GH94 (1): BH714_17320 [AOT44879.1]
GT119 (2): BH714_18365 [AOT45069.1]; BH714_02180 [AOT42183.1]
GT120 (1): BH714_23070 [AOT46210.1]
GT121 (1): BH714_15730 [AOT44600.1]
GT130 (1): BH714_10865 [AOT43732.1]
GTnc (1): BH714_10990 [AOT43756.1]
PL22 (1): BH714_21495 [AOT45634.1]
CE4 (1): BH714_03960 [AOT42490.1]
CE4+GH153 (1): BH714_20875 (PgaB) [AOT45522.1]
CE8 (1): BH714_02700 [AOT42263.1]
CE9 (2): BH714_20090 [AOT45376.1]; BH714_02330 [AOT42204.1]
CE11 (1): BH714_18400 [AOT45076.1]
AA10+CBM5 (1): BH714_00155 [AOT41819.1]
CBM34+GH13 (1): BH714_00660 [AOT41909.1]
CBM48+GH13 (4): BH714_13870 [AOT44266.1]; BH714_13875 [AOT44267.1]; BH714_07465 [AOT43135.1]; BH714_07455 [AOT43133.1]
CBM50 (4): BH714_09660 [AOT46005.1]; BH714_21335 [AOT45605.1]; BH714_21945 (NlpD) [AOT45714.1]; BH714_01535 [AOT45896.1]